Adenosylcobalamin biosynthesis in Aliirhizobium smilacinae

Class: Cofactor biosynthesis. Proteins placed by automatic annotation (unreviewed entries).

Sub-pathway: cob(II)yrinate a,c-diamide from precorrin-2 (aerobic route)
Step 9 of 10: hydrogenobyrinic acid a,c-diamide synthase (glutamine-hydrolyzing) (EC 6.3.5.9). Genes: cobB (FHP24_25040, A0A5C4XDP8)
  hydrogenobyrinate + 2 L-glutamine + 2 ATP + 2 H2O = hydrogenobyrinate a,c-diamide + 2 L-glutamate + 2 ADP + 2 phosphate + 2 H(+) [RHEA:12544]

Sub-pathway: cob(II)yrinate a,c-diamide from sirohydrochlorin (anaerobic route)
Step 6 of 10: cobalt-precorrin-5B (C(1))-methyltransferase (EC 2.1.1.195). Genes: cbiD (FHP24_25030, A0A5C4XB12)
  Co-precorrin-5B + S-adenosyl-L-methionine = Co-precorrin-6A + S-adenosyl-L-homocysteine [RHEA:26285]

Sub-pathway: adenosylcobalamin from cob(II)yrinate a,c-diamide
Step 2 of 7: corrinoid adenosyltransferase (EC 2.5.1.17). Genes: FHP24_27855 (A0A5C4X889), FHP24_27495 (A0A5C4X900)
  2 cob(II)yrinate a,c diamide + reduced [electron-transfer flavoprotein] + 2 ATP = 2 adenosylcob(III)yrinate a,c-diamide + 2 triphosphate + oxidized [electron-transfer flavoprotein] + 3 H(+) [RHEA:11528]
  2 cob(II)alamin + reduced [electron-transfer flavoprotein] + 2 ATP = 2 adenosylcob(III)alamin + 2 triphosphate + oxidized [electron-transfer flavoprotein] + 3 H(+) [RHEA:28671]
Step 2 of 7: corrinoid adenosyltransferase (EC 2.5.1.17). Genes: cobO (FHP24_24960, A0A5C4XAS6)
  2 cob(II)alamin + reduced [electron-transfer flavoprotein] + 2 ATP = 2 adenosylcob(III)alamin + 2 triphosphate + oxidized [electron-transfer flavoprotein] + 3 H(+) [RHEA:28671]
  2 cob(II)yrinate a,c diamide + reduced [electron-transfer flavoprotein] + 2 ATP = 2 adenosylcob(III)yrinate a,c-diamide + 2 triphosphate + oxidized [electron-transfer flavoprotein] + 3 H(+) [RHEA:11528]
Step 5 of 7: adenosylcobinamide-phosphate guanylyltransferase (EC 2.7.7.62); adenosylcobinamide kinase (EC 2.7.1.156). Genes: cobU (FHP24_01025, A0A5C4XPT1)
  adenosylcob(III)inamide phosphate + GTP + H(+) = adenosylcob(III)inamide-GDP + diphosphate [RHEA:22712]
  adenosylcob(III)inamide + ATP = adenosylcob(III)inamide phosphate + ADP + H(+) [RHEA:15769]
  adenosylcob(III)inamide + GTP = adenosylcob(III)inamide phosphate + GDP + H(+) [RHEA:15765]
Step 7 of 7: adenosylcobinamide-GDP ribazoletransferase (EC 2.7.8.26). Genes: cobS (FHP24_00675, A0A5C4XTY9)
  alpha-ribazole 5'-phosphate + adenosylcob(III)inamide-GDP = adenosylcob(III)alamin 5'-phosphate + GMP + H(+) [RHEA:23560]
  alpha-ribazole + adenosylcob(III)inamide-GDP = adenosylcob(III)alamin + GMP + H(+) [RHEA:16049]

Not placed at a step:
Member: threonine-phosphate decarboxylase (EC 4.1.1.81). Genes: FHP24_24945 (A0A5C4XBE6)
  O-phospho-L-threonine + H(+) = (R)-1-aminopropan-2-yl phosphate + CO2 [RHEA:11492]
Other members. Genes: FHP24_24995 (A0A5C4XAI1), cobD (FHP24_24950, A0A5C4XAJ5), FHP24_25000 (A0A5C4XAK3), cobQ (FHP24_24955, A0A5C4XAP7), FHP24_25005 (A0A5C4XAQ7), FHP24_25010 (A0A5C4XAT6), cbiE (FHP24_25015, A0A5C4XB81), cobM (FHP24_25025, A0A5C4XCF3)
